DTTP biosynthesis in Alkalicoccus saliphilus

Class: Pyrimidine metabolism. Proteins placed by automatic annotation (unreviewed entries).

Member: thymidylate synthase (EC 2.1.1.45). Genes: thyA (C6Y45_08955, A0A2T4U679)
  dUMP + (6R)-5,10-methylene-5,6,7,8-tetrahydrofolate = 7,8-dihydrofolate + dTMP [RHEA:12104]
